# Vancomycin resistance - Vibrio fluvialis
KEGG pathway vfl01502
Organism: Vibrio fluvialis (Prokaryotes > Bacteria > other Gammaproteobacteria > Vibrio)
Genes are placed on KEGG's reference pathway by orthology. The organism may not use every step.
Only part of this genome's gene assignments is listed here.
Class: Human Diseases > Drug resistance: antimicrobial

[Genes]
AL536_17865: phospho-N-acetylmuramoyl-pentapeptide-transferase [K01000; EC 2.7.8.13]
alr (AL536_04830): alanine racemase [K01775; EC 5.1.1.1]
alr (AL536_18975): alanine racemase [K01775; EC 5.1.1.1]
AL536_03680: D-alanine--D-alanine ligase [K01921; EC 6.3.2.4]
murF (AL536_17870): UDP-N-acetylmuramoyl-tripeptide--D-alanyl-D-alanine ligase [K01929; EC 6.3.2.10]
murG (AL536_17850): undecaprenyldiphospho-muramoylpentapeptide beta-N-acetylglucosaminyltransferase [K02563; EC 2.4.1.227]
